GMP biosynthesis via salvage pathway in Companilactobacillus kimchiensis

Class: Purine metabolism. Proteins placed by automatic annotation (unreviewed entries).

Sub-pathway: GMP from guanine
Step 1 of 1: hypoxanthine phosphoribosyltransferase (EC 2.4.2.8). Genes: IV57_GL001408 (A0A0R2L909)
  GMP + diphosphate = guanine + 5-phospho-alpha-D-ribose 1-diphosphate [RHEA:25424]
  IMP + diphosphate = hypoxanthine + 5-phospho-alpha-D-ribose 1-diphosphate [RHEA:17973]
